A KEGG organism pathway
Organism: Variovorax paradoxus B4 (Prokaryotes > Bacteria > Betaproteobacteria > Variovorax)
Derived from the reference map by orthology, which does not show that the pathway is active here.

## Genes
  secY (VAPA_1c52420): preprotein translocase subunit SecY [K03076]
  VAPA_1c07360: preprotein translocase, SecE subunit [K03073]
  secG (VAPA_1c36200): preprotein translocase, subunit SecG [K03075]
  secD (VAPA_1c53100): protein translocase subunit SecD [K03072]
  secF (VAPA_1c53090): protein translocase subunit SecF [K03074]
  VAPA_1c53110: preprotein translocase subunit YajC [K03210]
  yidC (VAPA_1c55100): membrane protein insertase YidC [K03217]
  secA (VAPA_1c43900): protein translocase, subunit SecA [K03070; EC 7.4.2.8]
  secB (VAPA_1c42550): protein-export protein SecB [K03071]
  ffh (VAPA_1c10140): signal recognition particle protein Ffh [K03106; EC 3.6.5.4]
  ftsY (VAPA_1c45470): cell division protein FtsY [K03110]
  arsA (VAPA_2c08230): arsenical pump-driving ATPase ArsA [K01551; EC 7.3.2.7, 7.3.-.-]
  tatA (VAPA_1c12390): Sec-independent protein translocase protein TatA [K03116]
  tatB (VAPA_1c12400): Sec-independent protein translocase protein TatB [K03117]
  tatC (VAPA_1c12410): Sec-independent protein translocase protein TatC [K03118]
  VAPA_1c14930: putative signal peptidase I LepB [K03100; EC 3.4.21.89]
  lspA (VAPA_1c13340): lipoprotein signal peptidase LspA [K03101; EC 3.4.23.36]

This pathway is Protein export - Variovorax paradoxus B4.
KEGG pathway vpd03060
Class: Genetic Information Processing > Folding, sorting and degradation
